Organism: Amblyomma triste. Proteins placed by automatic annotation (unreviewed entries).

Sub-pathway: nicotinate D-ribonucleotide from nicotinate
Step 1 of 1: nicotinate phosphoribosyltransferase (EC 6.3.4.21). Genes: A0A023GL53
  5-phospho-alpha-D-ribose 1-diphosphate + nicotinate + ATP + H2O = nicotinate beta-D-ribonucleotide + ADP + phosphate + diphosphate [RHEA:36163]

Sub-pathway: quinolinate from L-kynurenine
Step 1 of 3: kynurenine 3-monooxygenase (EC 1.14.13.9). Genes: A0A023GK71
  L-kynurenine + NADPH + O2 + H(+) = 3-hydroxy-L-kynurenine + NADP(+) + H2O [RHEA:20545]
Step 2 of 3: kynureninase (EC 3.7.1.3). Genes: A0A023GKG8
  L-kynurenine + H2O = anthranilate + L-alanine + H(+) [RHEA:16813]
  3-hydroxy-L-kynurenine + H2O = 3-hydroxyanthranilate + L-alanine + H(+) [RHEA:25143]

Pathway: NAD(+) biosynthesis (cofactor biosynthesis) in Amblyomma triste.
